# Pantothenate and CoA biosynthesis - Proteus vulgaris
KEGG pathway pvg00770
Organism: Proteus vulgaris (Prokaryotes > Bacteria > Enterobacteria > Proteus)
The steps and any description are KEGG's general ones. This genome's genes are matched to them by orthology.
Class: Metabolism > Metabolism of cofactors and vitamins

Pantothenate biosynthesis, valine/L-aspartate => pantothenate (module M00119, complete in this genome)
1. L-Valine <=> 3-Methyl-2-oxobutanoic acid. L-Valine + 2-Oxoglutarate <=> 3-Methyl-2-oxobutanoic acid + L-Glutamate (R01214, EC 2.6.1.42). Catalysed by branched-chain amino acid aminotransferase: CRN77_03125.
2. 3-Methyl-2-oxobutanoic acid => 2-Dehydropantoate. 5,10-Methylenetetrahydrofolate + 3-Methyl-2-oxobutanoic acid + H2O <=> Tetrahydrofolate + 2-Dehydropantoate (R01226, EC 2.1.2.11). Catalysed by 3-methyl-2-oxobutanoate hydroxymethyltransferase: panB (CRN77_00235).
3. 2-Dehydropantoate <=> (R)-Pantoate. (R)-Pantoate + NADP+ <=> 2-Dehydropantoate + NADPH + H+ (R02472, EC 1.1.1.169). Catalysed by 2-dehydropantoate 2-reductase: CRN77_00730.
4. New starting compound: L-Aspartate => beta-Alanine. L-Aspartate <=> beta-Alanine + CO2 (R00489, EC 4.1.1.11). Catalysed by aspartate 1-decarboxylase: panD (CRN77_00245).
5. (R)-Pantoate + beta-Alanine => Pantothenate. ATP + (R)-Pantoate + beta-Alanine <=> AMP + Diphosphate + Pantothenate (R02473, EC 6.3.2.1). Catalysed by pantoate--beta-alanine ligase: CRN77_00240.

Coenzyme A biosynthesis, pantothenate => CoA (module M00120, complete in this genome)
1. Pantothenate => D-4'-Phosphopantothenate. ATP + Pantothenate <=> ADP + D-4'-Phosphopantothenate (R03018, EC 2.7.1.33). Catalysed by type I pantothenate kinase: CRN77_03435.
2. D-4'-Phosphopantothenate => (R)-4'-Phosphopantothenoyl-L-cysteine. CTP + D-4'-Phosphopantothenate + L-Cysteine <=> CMP + Diphosphate + (R)-4'-Phosphopantothenoyl-L-cysteine (R04231, EC 6.3.2.5). Catalysed by phosphopantothenoylcysteine decarboxylase / phosphopantothenate---cysteine ligase: coaBC (CRN77_03950).
3. (R)-4'-Phosphopantothenoyl-L-cysteine => Pantetheine 4'-phosphate. (R)-4'-Phosphopantothenoyl-L-cysteine <=> Pantetheine 4'-phosphate + CO2 (R03269, EC 4.1.1.36). Catalysed by phosphopantothenoylcysteine decarboxylase / phosphopantothenate---cysteine ligase: coaBC.
4. Pantetheine 4'-phosphate <=> Dephospho-CoA. ATP + Pantetheine 4'-phosphate <=> Diphosphate + Dephospho-CoA (R03035, EC 2.7.7.3). Catalysed by pantetheine-phosphate adenylyltransferase: CRN77_03895.
5. Dephospho-CoA => CoA. ATP + Dephospho-CoA <=> ADP + CoA (R00130, EC 2.7.1.24). Catalysed by dephospho-CoA kinase: CRN77_08835.

Further reactions
3-Aminopropanal => beta-Alanine. 3-Aminopropanal + NAD+ + H2O <=> beta-Alanine + NADH + H+ (R00904, EC 1.2.1.3). Catalysed by aldehyde dehydrogenase (NAD+): CRN77_08560.
Pantetheine 4'-phosphate <=> Dephospho-CoA. Dephospho-CoA + H2O <=> Pantetheine 4'-phosphate + AMP (R03036, EC 3.6.1.9). Catalysed by nucleoside triphosphate diphosphatase: CRN77_00145.
CoA + Apo-[acyl-carrier protein] => Acyl-carrier protein + Adenosine 3',5'-bisphosphate. CoA + Apo-[acyl-carrier protein] <=> Adenosine 3',5'-bisphosphate + Acyl-carrier protein (R01625, EC 2.7.8.7). Catalysed by holo-[acyl-carrier protein] synthase: acpS (CRN77_09395).
Acyl-carrier protein => Pantetheine 4'-phosphate + Apo-[acyl-carrier protein]. Acyl-carrier protein + H2O <=> Pantetheine 4'-phosphate + Apo-[acyl-carrier protein] (R01623, EC 3.1.4.14). Catalysed by acyl carrier protein phosphodiesterase: CRN77_00855.
Pyruvate => (S)-2-Acetolactate. (S)-2-Acetolactate + CO2 <=> 2 Pyruvate (R00226, EC 2.2.1.6). Catalysed by acetolactate synthase I/II/III large subunit: ilvB (CRN77_02205), CRN77_12015, CRN77_03135; acetolactate synthase I/III small subunit: CRN77_02200; acetolactate synthase II small subunit: CRN77_03130.
(S)-2-Acetolactate => (R)-2,3-Dihydroxy-3-methylbutanoate. (R)-2,3-Dihydroxy-3-methylbutanoate + NADP+ <=> (S)-2-Acetolactate + NADPH + H+ (R04439, EC 1.1.1.86). Catalysed by ketol-acid reductoisomerase: CRN77_03105.
(R)-2,3-Dihydroxy-3-methylbutanoate => 3-Methyl-2-oxobutanoic acid. (R)-2,3-Dihydroxy-3-methylbutanoate <=> 3-Methyl-2-oxobutanoic acid + H2O (R04441, EC 4.2.1.9). Catalysed by dihydroxy-acid dehydratase: CRN77_03120.
Pantetheine => Pantetheine 4'-phosphate. ATP + Pantetheine <=> ADP + Pantetheine 4'-phosphate (R02971, EC 2.7.1.33). Catalysed by type I pantothenate kinase: CRN77_03435.
N-((R)-Pantothenoyl)-L-cysteine => (R)-4'-Phosphopantothenoyl-L-cysteine. ATP + N-((R)-Pantothenoyl)-L-cysteine <=> ADP + (R)-4'-Phosphopantothenoyl-L-cysteine (R04391, EC 2.7.1.33). Catalysed by type I pantothenate kinase: CRN77_03435.

Modules complete in this genome
Valine/isoleucine biosynthesis, pyruvate => valine / 2-oxobutanoate => isoleucine (M00019)
Pantothenate biosynthesis, valine/L-aspartate => pantothenate (M00119)
Coenzyme A biosynthesis, pantothenate => CoA (M00120)
